A KEGG organism pathway
Organism: Arsenophonus sp. aPb (Prokaryotes > Bacteria > Enterobacteria > Arsenophonus)
Derived from the reference map by orthology, which does not show that the pathway is active here.
Only part of this genome's gene assignments is listed here.

## Reactions
  D-Tagatose 6-phosphate <=> D-Tagatose 1,6-bisphosphate. D-Tagatose 6-phosphate + ATP <=> D-Tagatose 1,6-bisphosphate + ADP (R03236, EC 2.7.1.11). Catalysed by 6-phosphofructokinase 1: pfkA (QE177_00595).
  D-Tagatose 6-phosphate <=> D-Tagatose 1,6-bisphosphate. CTP + D-Tagatose 6-phosphate <=> CDP + D-Tagatose 1,6-bisphosphate (R03237, EC 2.7.1.11). Catalysed by 6-phosphofructokinase 1: pfkA.
  D-Tagatose 6-phosphate <=> D-Tagatose 1,6-bisphosphate. UTP + D-Tagatose 6-phosphate <=> UDP + D-Tagatose 1,6-bisphosphate (R03238, EC 2.7.1.11). Catalysed by 6-phosphofructokinase 1: pfkA.
  D-Tagatose 6-phosphate <=> D-Tagatose 1,6-bisphosphate. ITP + D-Tagatose 6-phosphate <=> IDP + D-Tagatose 1,6-bisphosphate (R03239, EC 2.7.1.11). Catalysed by 6-phosphofructokinase 1: pfkA.
  D-Glucose 1-phosphate <=> UDP-glucose. UTP + D-Glucose 1-phosphate <=> Diphosphate + UDP-glucose (R00289, EC 2.7.7.9). Catalysed by UTP--glucose-1-phosphate uridylyltransferase: galU (QE177_07345).
  D-Glucose 1-phosphate <=> alpha-D-Glucose 6-phosphate (R00959, EC 5.4.2.2). Catalysed by phosphoglucomutase: pgm (QE177_04750).
  N-Acetyl-D-galactosamine => N-Acetyl-D-galactosamine 6-phosphate. N-Acetyl-D-galactosamine + Protein N(pi)-phospho-L-histidine <=> N-Acetyl-D-galactosamine 6-phosphate + Protein histidine (R08366, EC 2.7.1.-). Catalysed by N-acetylgalactosamine PTS system EIIA component: agaF (QE177_10365); N-acetylgalactosamine PTS system EIIB component: agaV (QE177_10350); N-acetylgalactosamine PTS system EIIC component: agaW (QE177_10355).
  D-Galactosamine => D-Galactosamine 6-phosphate. D-Galactosamine + Protein N(pi)-phospho-L-histidine <=> D-Galactosamine 6-phosphate + Protein histidine (R08367, EC 2.7.1.-). Catalysed by N-acetylgalactosamine PTS system EIIA component: agaF.

This pathway is Galactose metabolism - Arsenophonus sp. aPb.
KEGG pathway arse00052
Class: Metabolism > Carbohydrate metabolism
